Isoleucine, leucine, valine biosynthesis in Aciduliprofundum boonei T469

Genome GCF_000025665.1 (Thermoplasmatota); 3 of 11 orthologous groups present.

- LeuC, 3-isopropylmalate dehydratase large subunit (COG0065; EC 4.2.1.33): ABOO_RS00670 (WP_008085104.1, 418 aa), ABOO_RS03480 (WP_008082629.1, 409 aa), ABOO_RS07400 (WP_008084069.1, 419 aa)
  (2R,3S)-3-isopropylmalate = (2S)-2-isopropylmalate
- LeuD, 3-isopropylmalate dehydratase small subunit (COG0066; EC 4.2.1.33): ABOO_RS00665 (WP_012997044.1, 163 aa), ABOO_RS01045 (WP_008086629.1, 176 aa), ABOO_RS07395 (WP_187287730.1, 165 aa)
  (2R,3S)-3-isopropylmalate = (2S)-2-isopropylmalate
- AspB, Alanine aminotransferase (COG0436; EC 2.6.1.2): ABOO_RS02150 (WP_012997133.1, 374 aa), ABOO_RS02940 (WP_236614083.1, 384 aa), ABOO_RS03110 (WP_008082553.1, 530 aa)
  L-alanine + 2-oxoglutarate = pyruvate + L-glutamate
Not found in this genome: IlvA (COG1171), IlvB (COG0028), IlvH (COG0440), IlvC (COG0059), IlvD (COG0129), LeuA (COG0119), IlvE (COG0115), TyrB (COG1448)
